# Purine metabolism - Methanogenium sp. S4BF
KEGG pathway mesb00230
Organism: Methanogenium sp. S4BF (Prokaryotes > Archaea > Methanobacteriota > Methanogenium)
Projected from a reference pathway through KEGG orthologs, so not all of it need apply to this organism.
Class: Metabolism > Nucleotide metabolism

## Adenine ribonucleotide biosynthesis, IMP => ADP,ATP (module M00049, complete in this genome)
1. IMP => N6-(1,2-Dicarboxyethyl)-AMP. GTP + IMP + L-Aspartate <=> GDP + Orthophosphate + N6-(1,2-Dicarboxyethyl)-AMP (R01135, EC 6.3.4.4). Catalysed by adenylosuccinate synthase: L1S32_09425.
2. N6-(1,2-Dicarboxyethyl)-AMP => AMP. N6-(1,2-Dicarboxyethyl)-AMP <=> Fumarate + AMP (R01083, EC 4.3.2.2). Catalysed by adenylosuccinate lyase: purB (L1S32_00595).
3. AMP <=> ADP. ATP + AMP <=> 2 ADP (R00127, EC 2.7.4.3). Catalysed by adenylate kinase: L1S32_06675; adenylate kinase: L1S32_07715.
4. ADP <=> ATP. ATP + NDP <=> ADP + Nucleoside triphosphate (R00331, EC 2.7.4.6). Catalysed by nucleoside-diphosphate kinase: ndk (L1S32_00340).

## De novo purine biosynthesis, PRPP + glutamine => IMP (module M00048, partly present)
1. 5-Phospho-alpha-D-ribose 1-diphosphate + L-Glutamine => 5-Phosphoribosylamine. 5-Phosphoribosylamine + Diphosphate + L-Glutamate <=> L-Glutamine + 5-Phospho-alpha-D-ribose 1-diphosphate + H2O (R01072, EC 2.4.2.14). Catalysed by amidophosphoribosyltransferase: purF (L1S32_09060).
2. 5-Phosphoribosylamine => 5'-Phosphoribosylglycinamide. ATP + 5-Phosphoribosylamine + Glycine <=> ADP + Orthophosphate + 5'-Phosphoribosylglycinamide (R04144, EC 6.3.4.13). Catalysed by phosphoribosylamine---glycine ligase: purD (L1S32_02830).
3. 5'-Phosphoribosylglycinamide => 5'-Phosphoribosyl-N-formylglycinamide. 10-Formyltetrahydrofolate + 5'-Phosphoribosylglycinamide <=> Tetrahydrofolate + 5'-Phosphoribosyl-N-formylglycinamide (R04325, EC 2.1.2.2). Catalysed by phosphoribosylglycinamide formyltransferase 1: purN (L1S32_01055).
4. 5'-Phosphoribosyl-N-formylglycinamide => 2-(Formamido)-N1-(5'-phosphoribosyl)acetamidine. ATP + 5'-Phosphoribosyl-N-formylglycinamide + L-Glutamine + H2O <=> ADP + Orthophosphate + 2-(Formamido)-N1-(5'-phosphoribosyl)acetamidine + L-Glutamate (R04463, EC 6.3.5.3). Catalysed by phosphoribosylformylglycinamidine synthase subunit PurS: purS (L1S32_04790); phosphoribosylformylglycinamidine synthase subunit PurQ / glutaminase: purQ (L1S32_04785); phosphoribosylformylglycinamidine synthase subunit PurL: purL (L1S32_10705).
5. 2-(Formamido)-N1-(5'-phosphoribosyl)acetamidine => Aminoimidazole ribotide. ATP + 2-(Formamido)-N1-(5'-phosphoribosyl)acetamidine <=> ADP + Orthophosphate + Aminoimidazole ribotide (R04208, EC 6.3.3.1). Catalysed by phosphoribosylformylglycinamidine cyclo-ligase: purM (L1S32_09090).
6. Aminoimidazole ribotide => 5-Carboxyamino-1-(5-phospho-D-ribosyl)imidazole. Reaction R07404. No gene is listed for this step.
7. 5-Carboxyamino-1-(5-phospho-D-ribosyl)imidazole <=> 1-(5-Phospho-D-ribosyl)-5-amino-4-imidazolecarboxylate (R07405, EC 5.4.99.18). Catalysed by 5-(carboxyamino)imidazole ribonucleotide mutase: L1S32_10080.
8. 1-(5-Phospho-D-ribosyl)-5-amino-4-imidazolecarboxylate <=> 1-(5'-Phosphoribosyl)-5-amino-4-(N-succinocarboxamide)-imidazole. ATP + 1-(5-Phospho-D-ribosyl)-5-amino-4-imidazolecarboxylate + L-Aspartate <=> ADP + Orthophosphate + 1-(5'-Phosphoribosyl)-5-amino-4-(N-succinocarboxamide)-imidazole (R04591, EC 6.3.2.6). Catalysed by phosphoribosylaminoimidazole-succinocarboxamide synthase: L1S32_04795.
9. 1-(5'-Phosphoribosyl)-5-amino-4-(N-succinocarboxamide)-imidazole <=> 1-(5'-Phosphoribosyl)-5-amino-4-imidazolecarboxamide. 1-(5'-Phosphoribosyl)-5-amino-4-(N-succinocarboxamide)-imidazole <=> Fumarate + 1-(5'-Phosphoribosyl)-5-amino-4-imidazolecarboxamide (R04559, EC 4.3.2.2). Catalysed by adenylosuccinate lyase: purB.
10. 1-(5'-Phosphoribosyl)-5-amino-4-imidazolecarboxamide => 1-(5'-Phosphoribosyl)-5-formamido-4-imidazolecarboxamide. 10-Formyltetrahydrofolate + 1-(5'-Phosphoribosyl)-5-amino-4-imidazolecarboxamide <=> Tetrahydrofolate + 1-(5'-Phosphoribosyl)-5-formamido-4-imidazolecarboxamide (R04560, EC 2.1.2.3). Catalysed by phosphoribosylaminoimidazolecarboxamide formyltransferase / IMP cyclohydrolase: purH (L1S32_03195).
11. 1-(5'-Phosphoribosyl)-5-formamido-4-imidazolecarboxamide <=> IMP. IMP + H2O <=> 1-(5'-Phosphoribosyl)-5-formamido-4-imidazolecarboxamide (R01127, EC 3.5.4.10). Catalysed by phosphoribosylaminoimidazolecarboxamide formyltransferase / IMP cyclohydrolase: purH.

## Guanine ribonucleotide biosynthesis, IMP => GDP,GTP (module M00050, partly present)
1. IMP => Xanthosine 5'-phosphate. IMP + NAD+ + H2O <=> Xanthosine 5'-phosphate + NADH + H+ (R01130, EC 1.1.1.205). Catalysed by IMP dehydrogenase: guaB (L1S32_05160).
2. Xanthosine 5'-phosphate => GMP. ATP + Xanthosine 5'-phosphate + Ammonia <=> AMP + Diphosphate + GMP (R01230, EC 6.3.5.2). Catalysed by GMP synthase (glutamine-hydrolysing): L1S32_00255, guaA (L1S32_07700). Alternatively: ATP + Xanthosine 5'-phosphate + L-Glutamine + H2O <=> AMP + Diphosphate + GMP + L-Glutamate (R01231, EC 6.3.5.2). Catalysed by GMP synthase (glutamine-hydrolysing): L1S32_00255, guaA.
3. GMP <=> GDP. Reaction R00332. No gene is listed for this step.
4. GDP <=> GTP. ATP + GDP <=> ADP + GTP (R00330, EC 2.7.4.6). Catalysed by nucleoside-diphosphate kinase: ndk.

## Deoxyribonucleotide biosynthesis, ADP/GDP/CDP/UDP => dATP/dGTP/dCTP/dUTP (module M00053, partly present)
1. ADP => dADP. dADP + Thioredoxin disulfide + H2O <=> Thioredoxin + ADP (R02017, EC 1.17.4.1). Catalysed by ribonucleoside-diphosphate reductase alpha chain: L1S32_08825.
2. dADP <=> dATP. ATP + dADP <=> ADP + dATP (R01137, EC 2.7.4.6). Catalysed by nucleoside-diphosphate kinase: ndk.
3. New starting compound: GDP => dGDP. dGDP + Thioredoxin disulfide + H2O <=> GDP + Thioredoxin (R02019, EC 1.17.4.1). Catalysed by ribonucleoside-diphosphate reductase alpha chain: L1S32_08825.
4. dGDP <=> dGTP. ATP + dGDP <=> ADP + dGTP (R01857, EC 2.7.4.6). Catalysed by nucleoside-diphosphate kinase: ndk.
5. New starting compound: CDP => dCDP. dCDP + Thioredoxin disulfide + H2O <=> Thioredoxin + CDP (R02024, EC 1.17.4.1). Catalysed by ribonucleoside-diphosphate reductase alpha chain: L1S32_08825.
6. dCDP => dCTP. ATP + dCDP <=> ADP + dCTP (R02326, EC 2.7.4.6). Catalysed by nucleoside-diphosphate kinase: ndk.
7. New starting compound: UDP => dUDP. dUDP + Thioredoxin disulfide + H2O <=> Thioredoxin + UDP (R02018, EC 1.17.4.1). Catalysed by ribonucleoside-diphosphate reductase alpha chain: L1S32_08825.
8. dUDP => dUTP. ATP + dUDP <=> ADP + dUTP (R02331, EC 2.7.4.6). Catalysed by nucleoside-diphosphate kinase: ndk.

## Further reactions
  IMP => Inosine. IMP + H2O <=> Inosine + Orthophosphate (R01126, EC 3.1.3.5). Catalysed by 5'/3'-nucleotidase: surE (L1S32_05285); 5'-nucleotidase / UDP-sugar diphosphatase: L1S32_11750.
  AMP => Adenosine. AMP + H2O <=> Adenosine + Orthophosphate (R00183, EC 3.1.3.5). Catalysed by 5'/3'-nucleotidase: surE; 5'-nucleotidase / UDP-sugar diphosphatase: L1S32_11750.
  GMP => Guanosine. GMP + H2O <=> Guanosine + Orthophosphate (R01227, EC 3.1.3.5). Catalysed by 5'/3'-nucleotidase: surE; 5'-nucleotidase / UDP-sugar diphosphatase: L1S32_11750.
  D-Ribose 5-phosphate => 5-Phospho-alpha-D-ribose 1-diphosphate. ATP + D-Ribose 5-phosphate <=> AMP + 5-Phospho-alpha-D-ribose 1-diphosphate (R01049, EC 2.7.6.1). Catalysed by ribose-phosphate pyrophosphokinase: L1S32_08565.
  Adenine => Hypoxanthine. Adenine + H2O <=> Hypoxanthine + Ammonia (R01244, EC 3.5.4.2). Catalysed by adenine deaminase: ade (L1S32_01885).
  dAMP <=> dADP. ATP + dAMP <=> ADP + dADP (R01547, EC 2.7.4.3). Catalysed by adenylate kinase: L1S32_06675; adenylate kinase: L1S32_07715.
  dAMP <=> Deoxyadenosine. dAMP + H2O <=> Deoxyadenosine + Orthophosphate (R02088, EC 3.1.3.5). Catalysed by 5'/3'-nucleotidase: surE; 5'-nucleotidase / UDP-sugar diphosphatase: L1S32_11750.
  AMP => Adenine. AMP + Orthophosphate <=> Adenine + D-Ribose 1,5-bisphosphate (R10836, EC 2.4.2.57). Catalysed by AMP phosphorylase: L1S32_06860.
  Inosine <=> IMP. ATP + Inosine <=> ADP + IMP (R01131, EC 2.7.1.73). Catalysed by nucleoside kinase: L1S32_06410.
  Xanthosine 5'-phosphate => Xanthosine. Xanthosine 5'-phosphate + H2O <=> Xanthosine + Orthophosphate (R02719, EC 3.1.3.5). Catalysed by 5'/3'-nucleotidase: surE; 5'-nucleotidase / UDP-sugar diphosphatase: L1S32_11750.
  Carbamoyl phosphate => HCO3- + Ammonia. ATP + Ammonia + HCO3- <=> ADP + Carbamoyl phosphate + H2O (R00150, EC 2.7.2.2). Catalysed by carbamate kinase: arcC (L1S32_08980).
  ATP => 3',5'-Cyclic AMP. ATP <=> 3',5'-Cyclic AMP + Diphosphate (R00089, EC 4.6.1.1). Catalysed by adenylate cyclase, class 2: cyaB (L1S32_03375).
  ATP => dATP. ATP + Formate <=> dATP + CO2 + H2O (R11634, EC 1.1.98.6). Catalysed by ribonucleoside-triphosphate reductase (formate): nrdD (L1S32_01505).
  GMP <=> Guanosine. ATP + Guanosine <=> ADP + GMP (R01228, EC 2.7.1.73). Catalysed by nucleoside kinase: L1S32_06410.
  dGTP => dGMP. dGTP + H2O <=> dGMP + Diphosphate (R01855, EC 3.6.1.-). Catalysed by XTP/dITP diphosphohydrolase: rdgB (L1S32_11120).
  dGMP <=> Deoxyguanosine. dGMP + H2O <=> Deoxyguanosine + Orthophosphate (R01968, EC 3.1.3.5). Catalysed by 5'/3'-nucleotidase: surE; 5'-nucleotidase / UDP-sugar diphosphatase: L1S32_11750.
  N6-Succino-2-amino-2'-deoxyadenylate => dZMP. N6-Succino-2-amino-2'-deoxyadenylate <=> dZMP + Fumarate (R12851, EC 4.3.2.2). Catalysed by adenylosuccinate lyase: purB.
  dZDP => dZTP. dZDP + ATP <=> dZTP + ADP (R12853, EC 2.7.4.6). Catalysed by nucleoside-diphosphate kinase: ndk.
  dGTP => Deoxyguanosine. dGTP + H2O <=> Deoxyguanosine + Triphosphate (R01856, EC 3.1.5.1). Catalysed by dGTPase: L1S32_07730.
  GTP => 3',5'-Cyclic GMP. GTP <=> 3',5'-Cyclic GMP + Diphosphate (R00434, EC 4.6.1.1). Catalysed by adenylate cyclase, class 2: cyaB.
  GTP => dGTP. GTP + Formate <=> dGTP + CO2 + H2O (R11633, EC 1.1.98.6). Catalysed by ribonucleoside-triphosphate reductase (formate): nrdD.
  IDP <=> ITP. ATP + IDP <=> ADP + ITP (R00722, EC 2.7.4.6). Catalysed by nucleoside-diphosphate kinase: ndk.
  ITP => IMP. ITP + H2O <=> IMP + Diphosphate (R00720, EC 3.6.1.66). Catalysed by XTP/dITP diphosphohydrolase: rdgB.
  ADP-ribose => D-Ribose 5-phosphate. ADP-ribose + H2O <=> AMP + D-Ribose 5-phosphate (R01054, EC 3.6.1.13, 3.6.1.-). Catalysed by ADP-ribose diphosphatase: L1S32_10910.
  alpha-D-Ribose 1-phosphate <=> D-Ribose 5-phosphate (R01057, EC 5.4.2.2). Catalysed by phosphomannomutase / phosphoglucomutase: glmM (L1S32_00855).
  XTP => Xanthosine 5'-phosphate. XTP + H2O <=> Xanthosine 5'-phosphate + Diphosphate (R02720, EC 3.6.1.66). Catalysed by XTP/dITP diphosphohydrolase: rdgB.
  dIDP <=> dITP. ATP + dIDP <=> ADP + dITP (R03530, EC 2.7.4.6). Catalysed by nucleoside-diphosphate kinase: ndk.
  dITP => 2'-Deoxyinosine 5'-phosphate. dITP + H2O <=> 2'-Deoxyinosine 5'-phosphate + Diphosphate (R03531, EC 3.6.1.66). Catalysed by XTP/dITP diphosphohydrolase: rdgB.
  3'-AMP => Adenosine. 3'-AMP + H2O <=> Adenosine + Orthophosphate (R01562, EC 3.1.3.6). Catalysed by 5'/3'-nucleotidase: surE.
  Guanosine 3'-phosphate => Guanosine. Guanosine 3'-phosphate + H2O <=> Guanosine + Orthophosphate (R02148, EC 3.1.3.6). Catalysed by 5'/3'-nucleotidase: surE.

## Compounds on the reference map, across all species
ATP; ADP; CO2; Ammonia; AMP; GDP; Glycine; DNA; GTP; RNA; Glyoxylate; 3'-Phosphoadenylyl sulfate; Adenosine 3',5'-bisphosphate; Sulfate; L-Glutamine; ITP; Urea; IDP; D-Ribose 5-phosphate; 5-Phospho-alpha-D-ribose 1-diphosphate; IMP; dATP; GMP; Adenine; Carbamoyl phosphate; dADP; Oxalate; Adenosine; Adenylyl sulfate; Guanine; Hypoxanthine; dGTP; HCO3-; Inosine; ADP-ribose; Deoxyguanosine; dAMP; dGDP; dGMP; Urate; Xanthine; Guanosine; Allantoate; Deoxyadenosine; 3',5'-Cyclic AMP; (S)-Ureidoglycolate; alpha-D-Ribose 1-phosphate; Xanthosine 5'-phosphate; XTP; Oxalureate; 3',5'-Cyclic GMP; Guanosine 3',5'-bis(diphosphate); P1,P4-Bis(5'-adenosyl)tetraphosphate; P1,P4-Bis(5'-guanosyl) tetraphosphate; dIDP; dITP; 3'-AMP; Oxamate; Xanthosine; (S)-Ureidoglycine; (R)(-)-Allantoin; (S)-Allantoin; 2',3'-Cyclic AMP; N-Formiminoglycine; 5-Phosphoribosylamine; Aminoimidazole ribotide; Adenosine tetraphosphate; Inosine 5'-tetraphosphate; N6-(1,2-Dicarboxyethyl)-AMP; 5'-Phosphoribosylglycinamide; 5-Amino-4-imidazolecarboxyamide; 5'-Phosphoribosyl-N-formylglycinamide; P1,P4-Bis(5'-xanthosyl) tetraphosphate; Guanosine 3'-diphosphate 5'-triphosphate; 2-(Formamido)-N1-(5'-phosphoribosyl)acetamidine; 1-(5'-Phosphoribosyl)-5-amino-4-imidazolecarboxamide; 1-(5'-Phosphoribosyl)-5-formamido-4-imidazolecarboxamide; 1-(5-Phospho-D-ribosyl)-5-amino-4-imidazolecarboxylate; 1-(5'-Phosphoribosyl)-5-amino-4-(N-succinocarboxamide)-imidazole; 5-Aminoimidazole; Deoxyinosine; Urate-3-ribonucleoside; 5-Ureido-4-imidazole carboxylate; 5-Amino-4-imidazole carboxylate; Acetyl adenylate; Guanosine 3'-phosphate; 2',3'-Cyclic GMP; Imidazolone; 2'-Deoxyinosine 5'-phosphate; P1,P3-Bis(5'-adenosyl) triphosphate; 5'-Benzoylphosphoadenosine; 5'-Butyrylphosphoinosine; 5-Hydroxyisourate; 5-Hydroxy-2-oxo-4-ureido-2,5-dihydro-1H-imidazole-5-carboxylate; 5-Carboxyamino-1-(5-phospho-D-ribosyl)imidazole; N6-Succino-2-amino-2'-deoxyadenylate; dZMP; dZDP; dZTP; 8-Hydroxyadenine; 2,8-Dihydroxyadenine

## Modules complete in this genome
  Adenine ribonucleotide biosynthesis, IMP => ADP,ATP (M00049)
  PRPP biosynthesis, ribose-5P => PRPP (M00005)
  Pentose bisphosphate pathway (nucleoside degradation), archaea, nucleoside/NMP => 3-PGA/glycerone phosphate (M00968)

## Related pathways
  Pentose phosphate pathway; Arginine biosynthesis; Alanine, aspartate and glutamate metabolism; Glycine, serine and threonine metabolism; Histidine metabolism; Glyoxylate and dicarboxylate metabolism; Thiamine metabolism; Riboflavin metabolism; Folate biosynthesis
